Organism: Thioflavicoccus mobilis 8321. Proteins placed by automatic annotation (unreviewed entries).

Sub-pathway: glutaryl-CoA from L-lysine
Step 6 of 6: dihydrolipoyllysine-residue succinyltransferase (EC 2.3.1.61). Genes: Thimo_0681 (L0GVY3)
  N(6)-[(R)-dihydrolipoyl]-L-lysyl-[protein] + succinyl-CoA = N(6)-[(R)-S(8)-succinyldihydrolipoyl]-L-lysyl-[protein] + CoA [RHEA:15213]

Pathway: L-lysine degradation via saccharopine pathway (amino-acid degradation) in Thioflavicoccus mobilis 8321.
